# Helicobacter pylori C-Mx-2011-171

Carbohydrate-active enzymes of this genome, by CAZy family (locus or protein name [GenBank protein]).
Taxonomy ID: 210
Lineage: cellular organisms; Bacteria; Pseudomonadati; Campylobacterota; Epsilonproteobacteria; Campylobacterales; Helicobacteraceae; Helicobacter
Glycoside Hydrolases (GH) in 3 proteins; GlycosylTransferases (GT) in 29 proteins; Carbohydrate Esterases (CE) in 1 proteins; Carbohydrate-Binding Modules (CBM) in 1 proteins

GH23 (1): D2C83_06800 [QEF27605.1]
GH23+CBM50 (1): D2C83_03540 [QEF26775.1]
GH33 (1): D2C83_06470 [QEF27287.1]
GT2 (1): D2C83_04205 [QEF26882.1]
GT4 (1): D2C83_00675 [QEF26281.1]
GT8 (7): D2C83_04480 [QEF26933.1]; D2C83_04705 (fragment) [QEF26976.1]; D2C83_01065 [QEF26344.1]; D2C83_07995 [QEF27614.1]; D2C83_01060 [QEF26343.1]; D2C83_03175 [QEF26716.1]; D2C83_04700 (fragment) [QEF26975.1]
GT9 (4): D2C83_02045 [QEF26515.1]; D2C83_05950 [QEF27194.1]; D2C83_01525 (WaaF) [QEF26428.1]; D2C83_05065 (WaaC) [QEF27038.1]
GT10 (2): D2C83_06830 [QEF27350.1]; D2C83_00900 [QEF26318.1]
GT11 (2): D2C83_04155 (fragment) [QEF26873.1]; D2C83_04160 (fragment) [QEF26874.1]
GT19 (1): D2C83_07895 [QEF27530.1]
GT25 (4): D2C83_06675 [QEF27323.1]; D2C83_07585 [QEF27472.1]; D2C83_06670 [QEF27322.1]; D2C83_07695 [QEF27493.1]
GT28 (1): D2C83_01340 (MurG) [QEF26393.1]
GT30 (1): D2C83_00385 [QEF26244.1]
GT51 (1): D2C83_06565 [QEF27303.1]
GT82 (1): D2C83_04750 [QEF26985.1]
GT119 (2): D2C83_07280 [QEF27610.1]; D2C83_03480 [QEF26763.1]
GT121 (1): D2C83_05695 [QEF27151.1]
CE11 (1): D2C83_05630 (LpxC) [QEF27139.1]